MapMan bin: RNA processing > organelle machinery > RNA modification > C-to-U RNA editing > PPR-type RNA editing factor activities > RNA editing factor (PPME)
Species: Daucus carota
Database: MapMan bin assignment (PLAZA 5.0)
Identifier: 16.11.3.3.4.58
Parent bin: RNA processing > organelle machinery > RNA modification > C-to-U RNA editing > PPR-type RNA editing factor activities

Genes assigned to this bin (1):
- DCAR_014733
